Amino acid metabolism > amino acid degradation > branched-chain amino acids > leucine > methylcrotonoyl-CoA carboxylase heterodimer > subunit alpha
Oryza sativa Japonica Group, MapMan bin assignment (MapMan store resource 541)

Identifier: 4.6.7.5.1.1
Parent bin: Amino acid metabolism > amino acid degradation > branched-chain amino acids > leucine > methylcrotonoyl-CoA carboxylase heterodimer

Genes assigned to this bin (1):
- LOC4352741 (methylcrotonoyl-CoA carboxylase subunit alpha, mitochondrial-like)
